Pyrimidine salvage in Marivivens LCG002

Genome GCF_030264275.1 (Alphaproteobacteria); 7 of 11 orthologous groups present.

- Cdd, Cytidine deaminase (COG0295; EC 3.5.4.5): QQG91_RS03210 (WP_285771543.1, 130 aa)
- SsnA, Cytosine deaminase (COG0402; EC 3.5.4.1): QQG91_RS10155 (WP_285770114.1, 432 aa), QQG91_RS10165 (WP_285770116.1, 444 aa)
- Upp, Uracil phosphoribosyltransferase (COG0035; EC 2.4.2.9): QQG91_RS03230 (WP_285771547.1, 210 aa)
- DeoA, Thymidine phosphorylase (COG0213; EC 2.4.2.4): QQG91_RS03215 (WP_285771544.1, 433 aa)
- NrdA, Ribonucleotide reductase alpha subunit (COG0209; EC 1.17.4.1): QQG91_RS05220 (WP_285771915.1, 1217 aa), QQG91_RS10760 (WP_285770228.1, 760 aa)
- Tdk, Thymidine kinase (COG1435; EC 2.7.1.21): QQG91_RS02705 (WP_285771445.1, 194 aa)
- URH1, Pyrimidine-specific ribonucleoside hydrolase (COG1957; EC 3.2.2.8): QQG91_RS07410 (WP_285769588.1, 313 aa)
Not found in this genome: PyrR (COG2065), Udk (COG0572), NrdB (COG0208), Udp (COG2820)
